2-methylcitrate cycle II in Penicillium solitum
Subsystem of Psolitum (Penicillium-GEMs), a genome-scale metabolic model of Penicillium solitum. It holds 3 reactions and 3 genes.
The model file names no subsystems; reactions are grouped by the subsystem or pathway that their identifiers have in BiGG, VMH, KEGG or MetaCyc, so a group may be only a fragment of its pathway.

1. no name ENZRXN0-1505 (4.2.1.99-RXN)
   H2O + cis-2-methylaconitate -> (2R,3S)-2-methylisocitrate  (CCO-CYTOSOL)
   Genes: PENSP10T00000002436

2. no name ENZRXN-14532 (METHYLISOCITRATE-LYASE-RXN)
   (2R,3S)-2-methylisocitrate -> succinate + pyruvate  (CCO-CYTOSOL)
   Genes: PENSP10T00000002436

3. no name ENZRXN-383 (2-METHYLCITRATE-SYNTHASE-RXN)
   oxaloacetate + H2O + propanoyl-CoA -> H+ + (2S,3S)-2-methylcitrate + CoA  (CCO-CYTOSOL)
   Genes: PENSP10T00000000279 or PENSP10T00000002021

Genes: PENSP10T00000002436, PENSP10T00000000279, PENSP10T00000002021